Spermidine biosynthesis in Phormidium tenue NIES-30

Class: Amine and polyamine biosynthesis. Proteins placed by automatic annotation (unreviewed entries).

Sub-pathway: spermidine from putrescine
Step 1 of 1: spermidine synthase (EC 2.5.1.16). Genes: speE (NIES30_21860, A0A1U7IZP9), speE (NIES30_16110, A0A1U7J386)
  S-adenosyl 3-(methylsulfanyl)propylamine + putrescine = S-methyl-5'-thioadenosine + spermidine + H(+) [RHEA:12721]
